Organism: Homo sapiens

Components:
NDUFS8 (NADH dehydrogenase [ubiquinone] iron-sulfur protein 8, mitochondrial, UniProt O00217)
NDUFAB1 (Acyl carrier protein, mitochondrial, UniProt O14561)
NDUFS4 (NADH dehydrogenase [ubiquinone] iron-sulfur protein 4, mitochondrial, UniProt O43181)
HTRA2 (Serine protease HTRA2, mitochondrial, UniProt O43464)
NDUFB5 (NADH dehydrogenase [ubiquinone] 1 beta subcomplex subunit 5, mitochondrial, UniProt O43674)
NDUFS2 (NADH dehydrogenase [ubiquinone] iron-sulfur protein 2, mitochondrial, UniProt O75306)
NDUFB1 (NADH dehydrogenase [ubiquinone] 1 beta subcomplex subunit 1, UniProt O75438)
NDUFB6 (NADH dehydrogenase [ubiquinone] 1 beta subcomplex subunit 6, UniProt O95139)
NDUFB4 (NADH dehydrogenase [ubiquinone] 1 beta subcomplex subunit 4, UniProt O95168)
NDUFB8 (NADH dehydrogenase [ubiquinone] 1 beta subcomplex subunit 8, mitochondrial, UniProt O95169)
NDUFA7 (NADH dehydrogenase [ubiquinone] 1 alpha subcomplex subunit 7, UniProt O95182)
ND4 (NADH-ubiquinone oxidoreductase chain 4, UniProt P03905)
NDUFV2 (NADH dehydrogenase [ubiquinone] flavoprotein 2, mitochondrial, UniProt P19404)
NDUFS1 (NADH-ubiquinone oxidoreductase 75 kDa subunit, mitochondrial, UniProt P28331)
DCTD (Deoxycytidylate deaminase, UniProt P32321)
NDUFV1 (NADH dehydrogenase [ubiquinone] flavoprotein 1, mitochondrial, UniProt P49821)
NDUFA8 (NADH dehydrogenase [ubiquinone] 1 alpha subcomplex subunit 8, UniProt P51970)
NDUFV3 (NADH dehydrogenase [ubiquinone] flavoprotein 3, mitochondrial, UniProt P56181)
NDUFA9 (NADH dehydrogenase [ubiquinone] 1 alpha subcomplex subunit 9, mitochondrial, UniProt Q16795)
DNLZ (DNL-type zinc finger protein, UniProt Q5SXM8)
TMEM126B (Complex I assembly factor TMEM126B, mitochondrial, UniProt Q8IUX1)
TIMMDC1 (Complex I assembly factor TIMMDC1, mitochondrial, UniProt Q9NPL8)
NDUFB11 (NADH dehydrogenase [ubiquinone] 1 beta subcomplex subunit 11, mitochondrial, UniProt Q9NX14)
NDUFAF4 (NADH dehydrogenase [ubiquinone] 1 alpha subcomplex assembly factor 4, UniProt Q9P032)
NDUFA13 (NADH dehydrogenase [ubiquinone] 1 alpha subcomplex subunit 13, UniProt Q9P0J0)
PRELID1 (PRELI domain-containing protein 1, mitochondrial, UniProt Q9Y255)
NDUFB9 (NADH dehydrogenase [ubiquinone] 1 beta subcomplex subunit 9, UniProt Q9Y6M9)

Evidence: machine learning method evidence used in automatic assertion (ECO:0008004)

Complex: Predicted complex DCTD-DNLZ-HTRA2-ND4 and others
Complex Portal accession: CPX-26105